One subsystem of AGORA2 Bacillus subtilis subsp subtilis 516 BAMY 102 633920 16710904, a genome-scale metabolic model of Bacillus subtilis subsp subtilis 516 BAMY 102 633920 16710904, version 2.01: 4 reactions and 3 genes.

reaction | equation | compartment | EC | gene rule | PMID
galactarate dehydratase | D-Galactarate => 5-Dehydro-4-deoxy-D-glucarate + H2O | cytosol | 4.2.1.42 | ADB62_RS04390 | -
5-Dehydro-4-deoxy-D-glucarate hydro-lyase (decarboxylating), irreversible | 5-Dehydro-4-deoxy-D-glucarate + H+ => 2,5-Dioxopentanoate + CO2 + H2O | cytosol | - | ADB62_RS04415 | -
glucarate dehydratase | D-glucarate(2-) => 5-Dehydro-4-deoxy-D-glucarate + H2O | cytosol | 4.2.1.40 | ADB62_RS04400 | -
D-glucarate hydro-lyase | D-glucarate(2-) => 2-Dehydro-3-deoxy-D-glucarate + H2O | cytosol | 4.2.1.40 | ADB62_RS04400 | -

Subsystem: Ascorbate and aldarate metabolism